# O-Antigen nucleotide sugar biosynthesis - Latilactobacillus parasakei 5-91
KEGG pathway lpae00541
Organism: Latilactobacillus parasakei 5-91
The steps and any description are KEGG's general ones. This genome's genes are matched to them by orthology.
Only part of this genome's gene assignments is listed here.
Class: Metabolism > Glycan biosynthesis and metabolism

Reactions:
- N-Acetyl-alpha-D-glucosamine 1-phosphate => UDP-N-acetyl-alpha-D-glucosamine. UTP + N-Acetyl-alpha-D-glucosamine 1-phosphate <=> Diphosphate + UDP-N-acetyl-alpha-D-glucosamine (R00416, EC 2.7.7.23). Catalysed by bifunctional UDP-N-acetylglucosamine pyrophosphorylase / glucosamine-1-phosphate N-acetyltransferase: glmU (ACPBEH_09135).
